Organism: Cucumis sativus
Source: MapMan bin assignment (MapMan store resource 536)

Genes assigned to this bin (1):
- csav3_7g028940

MapMan bin: Solute transport > carrier-mediated transport > CDF superfamily > CDF family > iron/zinc cation transporter (Fe/Zn-CDF)
Identifier: 24.2.9.2.1
Parent bin: Solute transport > carrier-mediated transport > CDF superfamily > CDF family
